UDP-D-apiose biosynthesis

Organism: Vitis vinifera
Source: Plant Reactome R-VVN-5654894; GO: UDP-D-apiose biosynthetic process (GO:0033352)

Inferred computationally, by protein orthology, from the curated rice pathway; names of forms and residue numbers follow that pathway's proteins.

Part of: Carbohydrate metabolism

Steps:

(1) UDP-?-D-glucuronate [cytosol]->UDP-alpha-D-apiose [cytosol]
Inputs: UDP-?-D-glucuronate + H+
Outputs: UDP-alpha-D-apiose + CO2
Compartment: cytosol
Catalyst: Homologues of UDP-D-apiose/UDP-D-xylose synthase (LOC_Os01g73790), catalytic activity
Where:
  UDP-?-D-glucuronate = UDP-alpha-D-glucuronate(3-)
  Homologues of UDP-D-apiose/UDP-D-xylose synthase (LOC_Os01g73790) = any of Vitvi03g01097, Vitvi06g01389

Participating genes (2): Vitvi03g01097, Vitvi06g01389